Tartrate degradation in Agrobacterium oryzihabitans

Class: Carbohydrate acid metabolism. Proteins placed by automatic annotation (unreviewed entries).

Sub-pathway: 2-hydroxy-3-oxosuccinate from L-tartrate
Step 1 of 1: tartrate dehydrogenase (EC 1.1.1.93); D-malate dehydrogenase (decarboxylating) (EC 1.1.1.83); tartrate decarboxylase (EC 4.1.1.73). Genes: G3A56_18820 (A0A7L5BM64)
  (2R,3S)-tartrate + NAD(+) = 2-hydroxy-3-oxosuccinate + NADH + H(+) [RHEA:16457]
  (R)-malate + NAD(+) = pyruvate + CO2 + NADH [RHEA:18365]
  tartrate + NAD(+) = 2-hydroxy-3-oxosuccinate + NADH + H(+) [RHEA:18853]
  (2R,3R)-tartrate + H(+) = (R)-glycerate + CO2 [RHEA:13317]
  (2R,3R)-tartrate + NAD(+) = 2-hydroxy-3-oxosuccinate + NADH + H(+) [RHEA:15209]
